Rotator Cuff Injuries
Mus musculus, Rat Genome Database disease ontology annotations

Injuries to the ROTATOR CUFF of the shoulder joint.

Identifier: DOID:9002224
Synonyms: Glenoid Labral Tear; Glenoid Labral Tears; Rotator Cuff Injury; Rotator Cuff Tear; Rotator Cuff Tears; Rotator Cuff Tendinitides
Parent terms: is a Shoulder Injuries; is a Rupture; is a Tendon Injuries
Evidence codes: ISO sequence orthology

Genes annotated directly (2):
- Ngf (nerve growth factor): ISO PMID:30146165
- Trem1 (triggering receptor expressed on myeloid cells 1): ISO PMID:29891998
